Fatty Acid Degradation in unclassified Clostridiales 2 (metagenomic species pangenome msp_1185)
Subsystem of Gut microbiome atlas model msp_1185, a genome-scale metabolic model of unclassified Clostridiales 2 (metagenomic species pangenome msp_1185). It holds 3 reactions.
The model file names no subsystems; reactions are grouped by the subsystem or pathway that their identifiers have in BiGG, VMH, KEGG or MetaCyc, so a group may be only a fragment of its pathway.

1. (S)-3-Hydroxybutanoyl-CoA hydro-lyase (rxn02167), EC 4.2.1.17
   (S)-3-Hydroxybutyryl-CoA ⇌ H2O + Crotonyl-CoA  (cytosol)

2. primary_alcohol:NAD+ oxidoreductase (rxn05871), EC 1.1.1.1, 1.1.1.71
   NADH + H+ + RCHO → NAD + 1-Alcohol  (cytosol)

3. Rubredoxin:NAD+ oxidoreductase (rxn06071), EC 1.18.1.1, 1.18.1.4
   NAD + Reduced rubredoxin ⇌ NADH + H+ + Oxidized rubredoxin  (cytosol)